Organism: Xylanibacillus composti. Proteins placed by automatic annotation (unreviewed entries).

Sub-pathway: L-valine from pyruvate
Step 1 of 4: acetolactate synthase (EC 2.2.1.6). Genes: ilvB (XYCOK13_37460, A0A8J4H4M1), ilvH (XYCOK13_37470, A0A8J4H8Y2)
  2 pyruvate + H(+) = (2S)-2-acetolactate + CO2 [RHEA:25249]
Step 2 of 4: ketol-acid reductoisomerase (NADP(+)) (EC 1.1.1.86); ketol-acid reductoisomerase [NAD(P)(+)] (EC 1.1.1.383). Genes: ilvC (XYCOK13_37480, A0A8J4M3K0)
  (2R)-2,3-dihydroxy-3-methylbutanoate + NADP(+) = (2S)-2-acetolactate + NADPH + H(+) [RHEA:22068]
  (2R,3R)-2,3-dihydroxy-3-methylpentanoate + NADP(+) = (S)-2-ethyl-2-hydroxy-3-oxobutanoate + NADPH + H(+) [RHEA:13493]
Step 3 of 4: dihydroxy-acid dehydratase (EC 4.2.1.9). Genes: ilvD (XYCOK13_09210, A0A8J4H2B1)
  (2R,3R)-2,3-dihydroxy-3-methylpentanoate = (S)-3-methyl-2-oxopentanoate + H2O [RHEA:27694]
  (2R)-2,3-dihydroxy-3-methylbutanoate = 3-methyl-2-oxobutanoate + H2O [RHEA:24809]

Pathway: L-valine biosynthesis (amino-acid biosynthesis) in Xylanibacillus composti.
